Glycerophospholipid metabolism in Ligilactobacillus pobuzihii

Class: Membrane lipid metabolism. Proteins placed by automatic annotation (unreviewed entries).

Member: glycerol-3-phosphate dehydrogenase [NAD(P)(+)] (EC 1.1.1.94); glycerol-3-phosphate dehydrogenase (NAD(+)) (EC 1.1.1.8). Genes: gpsA (IV66_GL001792, A0A0R2LIV6)
  sn-glycerol 3-phosphate + NAD(+) = dihydroxyacetone phosphate + NADH + H(+) [RHEA:11092]
  sn-glycerol 3-phosphate + NADP(+) = dihydroxyacetone phosphate + NADPH + H(+) [RHEA:11096]
